L-valine degradation in Brevundimonas viscosa

Class: Amino-acid degradation. Proteins placed by automatic annotation (unreviewed entries).

Member: 3-hydroxyisobutyrate dehydrogenase (EC 1.1.1.31). Genes: SAMN05192570_2333 (A0A1I6SAS6)
  3-hydroxy-2-methylpropanoate + NAD(+) = 2-methyl-3-oxopropanoate + NADH + H(+) [RHEA:17681]
